L-valine biosynthesis in Pseudobacter ginsenosidimutans

Class: Amino-acid biosynthesis. Proteins placed by automatic annotation (unreviewed entries).

Sub-pathway: L-valine from pyruvate
Step 1 of 4: acetolactate synthase (EC 2.2.1.6). Genes: EV199_6076 (A0A4Q7M7H9), EV199_6077 (A0A4Q7M9N9)
  2 pyruvate + H(+) = (2S)-2-acetolactate + CO2 [RHEA:25249]
Step 3 of 4: dihydroxy-acid dehydratase (EC 4.2.1.9). Genes: ilvD (EV199_6078, A0A4Q7MAY2)
  (2R,3R)-2,3-dihydroxy-3-methylpentanoate = (S)-3-methyl-2-oxopentanoate + H2O [RHEA:27694]
  (2R)-2,3-dihydroxy-3-methylbutanoate = 3-methyl-2-oxobutanoate + H2O [RHEA:24809]
Step 4 of 4: branched-chain-amino-acid transaminase (EC 2.6.1.42). Genes: EV199_5585 (A0A4Q7MKT7)
  L-leucine + 2-oxoglutarate = 4-methyl-2-oxopentanoate + L-glutamate [RHEA:18321]
  L-valine + 2-oxoglutarate = 3-methyl-2-oxobutanoate + L-glutamate [RHEA:24813]
  L-isoleucine + 2-oxoglutarate = (S)-3-methyl-2-oxopentanoate + L-glutamate [RHEA:24801]
Step 4 of 4: branched-chain-amino-acid transaminase (EC 2.6.1.42). Genes: ilvE (EV199_6079, A0A4Q7MCF1)
  L-valine + 2-oxoglutarate = 3-methyl-2-oxobutanoate + L-glutamate [RHEA:24813]
  L-isoleucine + 2-oxoglutarate = (S)-3-methyl-2-oxopentanoate + L-glutamate [RHEA:24801]
  L-leucine + 2-oxoglutarate = 4-methyl-2-oxopentanoate + L-glutamate [RHEA:18321]

Not placed at a step:
Other members. Genes: EV199_6075 (A0A4Q7M7E5)
